Organism: Brachypodium distachyon
Source: MapMan bin assignment (PLAZA 5.0)

Biosynthesis (4):
- LOC100825597 (3-deoxy-manno-octulosonate cytidylyltransferase)
- LOC100839509 (UDP-D-xylose:L-fucose alpha-1,3-D-xylosyltransferase MGP4)
- LOC100835111 (probable arabinose 5-phosphate isomerase)
- LOC100832198 (2-dehydro-3-deoxyphosphooctonate aldolase)

MapMan bin: Cell wall organisation > pectin > rhamnogalacturonan II
Identifier: 21.3.3
Parent bin: Cell wall organisation > pectin
Child terms with annotated genes: Cell wall organisation > pectin > rhamnogalacturonan II > biosynthesis (4)
